Organism: Planosporangium mesophilum. Proteins placed by automatic annotation (unreviewed entries).

Sub-pathway: 2-hydroxy-3-oxobutyl phosphate from D-ribulose 5-phosphate
Step 1 of 1: 3,4-dihydroxy-2-butanone-4-phosphate synthase (EC 4.1.99.12); GTP cyclohydrolase II (EC 3.5.4.25). Genes: ribA_1 (Pme01_39820, A0A8J3TC26)
  D-ribulose 5-phosphate = (2S)-2-hydroxy-3-oxobutyl phosphate + formate + H(+) [RHEA:18457]
  GTP + 4 H2O = 2,5-diamino-6-hydroxy-4-(5-phosphoribosylamino)-pyrimidine + formate + 2 phosphate + 3 H(+) [RHEA:23704]

Sub-pathway: 5-amino-6-(D-ribitylamino)uracil from GTP
Step 1 of 4: GTP cyclohydrolase II (EC 3.5.4.25). Genes: ribA_2 (Pme01_53640, A0A8J3TIG9)
  GTP + 4 H2O = 2,5-diamino-6-hydroxy-4-(5-phosphoribosylamino)-pyrimidine + formate + 2 phosphate + 3 H(+) [RHEA:23704]
Step 2 of 4: diaminohydroxyphosphoribosylaminopyrimidine deaminase (EC 3.5.4.26); 5-amino-6-(5-phosphoribosylamino)uracil reductase (EC 1.1.1.193). Genes: Pme01_49240 (A0A8J3X2B5)
  2,5-diamino-6-hydroxy-4-(5-phosphoribosylamino)-pyrimidine + H2O + H(+) = 5-amino-6-(5-phospho-D-ribosylamino)uracil + NH4(+) [RHEA:21868]
  5-amino-6-(5-phospho-D-ribitylamino)uracil + NADP(+) = 5-amino-6-(5-phospho-D-ribosylamino)uracil + NADPH + H(+) [RHEA:17845]

Sub-pathway: riboflavin from 2-hydroxy-3-oxobutyl phosphate and 5-amino-6-(D-ribitylamino)uracil
Step 1 of 2: 6,7-dimethyl-8-ribityllumazine synthase (EC 2.5.1.78). Genes: ribE_2 (Pme01_39830, A0A8J3TF69)
  (2S)-2-hydroxy-3-oxobutyl phosphate + 5-amino-6-(D-ribitylamino)uracil = 6,7-dimethyl-8-(1-D-ribityl)lumazine + phosphate + 2 H2O + H(+) [RHEA:26152]

Pathway: riboflavin biosynthesis (cofactor biosynthesis) in Planosporangium mesophilum.
